RNA processing > pre-mRNA splicing > spliceosome-associated non-snRNP factor activities > splicing factor (RS31/40/41)
Gossypium hirsutum, MapMan bin assignment (PLAZA 5.0)

Identifier: 16.2.6.3
Parent bin: RNA processing > pre-mRNA splicing > spliceosome-associated non-snRNP factor activities

Genes assigned to this bin (6):
Gohir.D08G045100, Gohir.A08G034600, Gohir.A12G113900, Gohir.D12G117400, Gohir.D12G261600, Gohir.A12G260700
